Organism: Photobacterium marinum. Proteins placed by automatic annotation (unreviewed entries).

Sub-pathway: malonyl-CoA from acetyl-CoA
Step 1 of 1: biotin carboxylase (EC 6.3.4.14). Genes: C942_03646 (L8JDY6)
  N(6)-biotinyl-L-lysyl-[protein] + hydrogencarbonate + ATP = N(6)-carboxybiotinyl-L-lysyl-[protein] + ADP + phosphate + H(+) [RHEA:13501]
Step 1 of 1: acetyl-CoA carboxytransferase (EC 2.1.3.15). Genes: accA (C942_03478, L8J426), accD (C942_03421, L8J8J4)
  N(6)-carboxybiotinyl-L-lysyl-[protein] + acetyl-CoA = N(6)-biotinyl-L-lysyl-[protein] + malonyl-CoA [RHEA:54728]

Pathway: malonyl-CoA biosynthesis (lipid metabolism) in Photobacterium marinum.
